One subsystem of EMBL GEMs Aquiflexum balticum DSM 16537, a genome-scale metabolic model of Aquiflexum balticum DSM 16537: 10 reactions and 10 genes.
The model file names no subsystems; reactions are grouped by the subsystem or pathway that their identifiers have in BiGG, VMH, KEGG or MetaCyc, so a group may be only a fragment of its pathway.

- Agmatine + H2O => H+ + Ammonium + N-Carbamoylputrescine in the cytosol. Agmatine deaminase (EC 3.5.3.12), encoded by WP_084118382.1.
- 2 H+ + 2 H2O + N-Carbamoylputrescine => Bicarbonate + Ammonium + Putrescine in the cytosol. N-carbamoylputrescine amidohydrolase, encoded by WP_084123334.1.
- Allantoin + H2O => Allantoate + H+ in the cytosol. Allantoinase (EC 3.5.2.5), encoded by WP_084120802.1 or WP_084121121.1.
- CO2 + 5,10-Methylenetetrahydrofolate + NADH + Ammonium => Glycine + NAD+ + 5,6,7,8-Tetrahydrofolate in the cytosol. GLYCL 2 (EC 2.1.2.10), encoded by WP_084122547.1.
- CO2 + H2O <=> Carbonic acid in the cytosol. Carboxylic acid dissociation, encoded by WP_084119063.1 or WP_084122907.1.
- H+ + NADH + 2 Nitric oxide => H2O + Nitrous oxide + NAD+ in the cytosol. NADH:flavorubredoxin oxidoreductase (EC 1.7.1.14), encoded by WP_084120762.1 and WP_084123245.1.
- Menaquinol 8 [cytosol] + 2 Nitric oxide [periplasm] => Menaquinone 8 [cytosol] + H2O [periplasm] + Nitrous oxide [periplasm]. Nitric Oxide reductase (cytochrome b) periplasmic, encoded by WP_084122935.1.
- 3 Ubiquinol-8 [cytosol] + 2 H+ [periplasm] + Nitrite [periplasm] => 3 Ubiquinone-8 [cytosol] + 2 H2O [periplasm] + Ammonium [periplasm]. Nitrite Reductase (Ubiquinole-8, periplasm), no gene assigned.
- 3 Menaquinol 8 [cytosol] + 2 H+ [periplasm] + Nitrite [periplasm] => 3 Menaquinone 8 [cytosol] + 2 H2O [periplasm] + Ammonium [periplasm]. Nitrite Reductase (Menaquinole-8, periplasm), no gene assigned.
- 2 H+ + H2O + (-)-Ureidoglycolate => CO2 + Glyoxylate + 2 Ammonium in the cytosol. Ureidoglycolate hydrolase (EC 3.5.3.19), no gene assigned.

Subsystem: Nitrogen metabolism